MapMan bin: Amino acid metabolism > biosynthesis > aspartate family > aspartate-derived amino acids > aspartate kinase
Species: Chenopodium quinoa
Database: MapMan bin assignment (PLAZA 5.0)
Identifier: 4.1.2.2.1
Parent bin: Amino acid metabolism > biosynthesis > aspartate family > aspartate-derived amino acids

Genes assigned to this bin (2):
- AUR62028850
- LOC110711820 (aspartokinase 1, chloroplastic-like)
